Organism: Melghiribacillus thermohalophilus. Proteins placed by automatic annotation (unreviewed entries).

Sub-pathway: 5-aminolevulinate from L-glutamyl-tRNA(Glu)
Step 1 of 2: glutamyl-tRNA reductase (EC 1.2.1.70). Genes: hemA (EDD68_101516, A0A4R3NBY4)
  (S)-4-amino-5-oxopentanoate + tRNA(Glu) + NADP(+) = L-glutamyl-tRNA(Glu) + NADPH + H(+) [RHEA:12344]
Step 2 of 2: glutamate-1-semialdehyde 2,1-aminomutase (EC 5.4.3.8). Genes: hemL (EDD68_12614, A0A4R3MSA1), hemL (EDD68_101511, A0A4R3NIM4)
  (S)-4-amino-5-oxopentanoate = 5-aminolevulinate [RHEA:14265]

Sub-pathway: coproporphyrinogen-III from 5-aminolevulinate
Step 1 of 4: porphobilinogen synthase (EC 4.2.1.24). Genes: EDD68_101512 (A0A4R3NDR4)
  2 5-aminolevulinate = porphobilinogen + 2 H2O + H(+) [RHEA:24064]
Step 3 of 4: uroporphyrinogen-III synthase (EC 4.2.1.75). Genes: EDD68_101513 (A0A4R3NCE0)
  hydroxymethylbilane = uroporphyrinogen III + H2O [RHEA:18965]
Step 4 of 4: uroporphyrinogen decarboxylase (EC 4.1.1.37). Genes: hemE (EDD68_10694, A0A4R3N4J2)
  uroporphyrinogen III + 4 H(+) = coproporphyrinogen III + 4 CO2 [RHEA:19865]

Pathway: protoporphyrin-IX biosynthesis (porphyrin-containing compound metabolism) in Melghiribacillus thermohalophilus.
